Organism: Roseateles chitinivorans. Proteins placed by automatic annotation (unreviewed entries).

Sub-pathway: isopentenyl diphosphate from 1-deoxy-D-xylulose 5-phosphate
Step 1 of 6: 1-deoxy-D-xylulose-5-phosphate reductoisomerase (EC 1.1.1.267). Genes: dxr (CS062_11395, A0A2G9CC26)
  2-C-methyl-D-erythritol 4-phosphate + NADP(+) = 1-deoxy-D-xylulose 5-phosphate + NADPH + H(+) [RHEA:13717]
Step 2 of 6: 2-C-methyl-D-erythritol 4-phosphate cytidylyltransferase (EC 2.7.7.60). Genes: ispD (CS062_05820, A0A2G9CCT0)
  2-C-methyl-D-erythritol 4-phosphate + CTP + H(+) = 4-CDP-2-C-methyl-D-erythritol + diphosphate [RHEA:13429]
Step 3 of 6: 4-(cytidine 5'-diphospho)-2-C-methyl-D-erythritol kinase (EC 2.7.1.148). Genes: ispE (CS062_08755, A0A2G9CAZ9)
  4-CDP-2-C-methyl-D-erythritol + ATP = 4-CDP-2-C-methyl-D-erythritol 2-phosphate + ADP + H(+) [RHEA:18437]
Step 4 of 6: 2-C-methyl-D-erythritol 2,4-cyclodiphosphate synthase (EC 4.6.1.12). Genes: ispF (CS062_05830, A0A2G9CCR7)
  4-CDP-2-C-methyl-D-erythritol 2-phosphate = 2-C-methyl-D-erythritol 2,4-cyclic diphosphate + CMP [RHEA:23864]
Step 5 of 6: (E)-4-hydroxy-3-methylbut-2-enyl-diphosphate synthase (flavodoxin) (EC 1.17.7.3). Genes: ispG (CS062_11275, A0A2G9C9S3)
  (2E)-4-hydroxy-3-methylbut-2-enyl diphosphate + oxidized [flavodoxin] + H2O + 2 H(+) = 2-C-methyl-D-erythritol 2,4-cyclic diphosphate + reduced [flavodoxin] [RHEA:43604]
Step 6 of 6: 4-hydroxy-3-methylbut-2-enyl diphosphate reductase (EC 1.17.7.4). Genes: ispH (CS062_12100, A0A2G9C9A4)
  isopentenyl diphosphate + 2 oxidized [2Fe-2S]-[ferredoxin] + H2O = (2E)-4-hydroxy-3-methylbut-2-enyl diphosphate + 2 reduced [2Fe-2S]-[ferredoxin] + 2 H(+) [RHEA:24488]
  dimethylallyl diphosphate + 2 oxidized [2Fe-2S]-[ferredoxin] + H2O = (2E)-4-hydroxy-3-methylbut-2-enyl diphosphate + 2 reduced [2Fe-2S]-[ferredoxin] + 2 H(+) [RHEA:24825]

Pathway: isopentenyl diphosphate biosynthesis via DXP pathway (isoprenoid biosynthesis) in Roseateles chitinivorans.
